protein N-glycosylation initial phase (eukaryotic)

Organism: Oryza rufipogon
Source: OrufipogonCyc enzyme list, placed on PMN pathways by enzyme name (computationally predicted pathway/genome database)

Steps:
1. a dolichyl phosphate + UDP-N-acetyl-α-D-glucosamine => N-acetyl-α-D-glucosaminyl-diphosphodolichol + UMP (EC 2.7.8.15; 2.7.8.15-RXN)
   no enzyme is linked to this step in the database
2. N-acetyl-α-D-glucosaminyl-diphosphodolichol + UDP-N-acetyl-α-D-glucosamine => N-acetyl-β-D-glucosaminyl-(1→4)-N-acetyl-α-D-glucosaminyl-diphosphodolichol + H+ + UDP (EC 2.4.1.141; 2.4.1.141-RXN)
   enzyme: N-acetylglucosaminyldiphosphodolichol N-acetylglucosaminyltransferase, encoded by ORUFI02G16720
3. N-acetyl-β-D-glucosaminyl-(1→4)-N-acetyl-α-D-glucosaminyl-diphosphodolichol + GDP-α-D-mannose => β-D-Man-(1→4)-β-D-GlcNAc-(1→4)-α-D-GlcNAc-diphosphodolichol + H+ + GDP (EC 2.4.1.142; 2.4.1.142-RXN)
   enzyme: chitobiosyldiphosphodolichol beta-mannosyltransferase, encoded by ORUFI06G19760, ORUFI03G05730
4. β-D-Man-(1→4)-β-D-GlcNAc-(1→4)-α-D-GlcNAc-diphosphodolichol + GDP-α-D-mannose => α-D-Man-(1→3)-β-D-Man-(1→4)-β-D-GlcNAc-(1→4)-α-D-GlcNAc-diphosphodolichol + H+ + GDP (EC 2.4.1.132; RXN-5462)
   enzyme: GDP-Man:Man1GlcNAc2-PP-dolichol alpha-1,3-mannosyltransferase, encoded by ORUFI04G25080
5. α-D-Man-(1→3)-β-D-Man-(1→4)-β-D-GlcNAc-(1→4)-α-D-GlcNAc-diphosphodolichol + GDP-α-D-mannose => α-D-Man-(1→3)-[α-D-Man-(1→6)]-α-D-Man-(1→4)-β-D-GlcNAc-(1→4)-α-D-GlcNAc-diphosphodolichol + H+ + GDP (EC 2.4.1.257; RXN-5463)
   enzyme: GDP-Man:Man2GlcNAc2-PP-dolichol alpha-1,6-mannosyltransferase, encoded by ORUFI04G25080
6. α-D-Man-(1→3)-[α-D-Man-(1→6)]-α-D-Man-(1→4)-β-D-GlcNAc-(1→4)-α-D-GlcNAc-diphosphodolichol + 2 GDP-α-D-mannose => α-D-Man-(1→2)-α-D-Man-(1→2)-α-D-Man-(1→3)-[α-D-Man-(1→6)]-β-D-Man-(1→4)-β-D-GlcNAc-(1→4)-α-D-GlcNAc-diphosphodolichol + 2 GDP + 2 H+ (EC 2.4.1.131; RXN-5464)
   enzyme: DP-Man:Man3GlcNAc2-PP-dolichol alpha-1,2-mannosyltransferase, encoded by ORUFI12G19010
7. α-D-Man-(1→2)-α-D-Man-(1→2)-α-D-Man-(1→3)-[α-D-Man-(1→6)]-β-D-Man-(1→4)-β-D-GlcNAc-(1→4)-α-D-GlcNAc-diphosphodolichol [in] => α-D-Man-(1→2)-α-D-Man-(1→2)-α-D-Man-(1→3)-[α-D-Man-(1→6)]-β-D-Man-(1→4)-β-D-GlcNAc-(1→4)-α-D-GlcNAc-diphosphodolichol [out] (RXN-16592)
   no enzyme is linked to this step in the database
8. GDP-α-D-mannose + a dolichyl phosphate => a dolichyl β-D-mannosyl phosphate + GDP (EC 2.4.1.83; 2.4.1.83-RXN)
   no enzyme is linked to this step in the database
9. a dolichyl β-D-mannosyl phosphate [in] => a dolichyl β-D-mannosyl phosphate [out] (RXN-16594)
   no enzyme is linked to this step in the database
10. α-D-Man-(1→2)-α-D-Man-(1→2)-α-D-Man-(1→3)-[α-D-Man-(1→6)]-β-D-Man-(1→4)-β-D-GlcNAc-(1→4)-α-D-GlcNAc-diphosphodolichol + a dolichyl β-D-mannosyl phosphate => α-D-Man-(1→2)-α-D-Man-(1→2)-α-D-Man-(1→3)-[α-D-Man-(1→3)-α-D-Man-(1→6)]-β-D-Man-(1→4)-β-D-GlcNAc-(1→4)-α-D-GlcNAc-diphosphodolichol + a dolichyl phosphate + H+ (EC 2.4.1.258; RXN-5466)
   enzyme: dolichyl-P-Man:Man5GlcNAc2-PP-dolichol alpha-1,3-mannosyltransferase, encoded by ORUFI01G04890
   follows step 7
11. α-D-Man-(1→2)-α-D-Man-(1→2)-α-D-Man-(1→3)-[α-D-Man-(1→3)-α-D-Man-(1→6)]-β-D-Man-(1→4)-β-D-GlcNAc-(1→4)-α-D-GlcNAc-diphosphodolichol + a dolichyl β-D-mannosyl phosphate => α-D-Man-(1→2)-α-D-Man-(1→2)-α-D-Man-(1→3)-[α-D-Man-(1→2)-α-D-Man-(1→3)-α-D-Man-(1→6)]-β-D-Man-(1→4)-β-D-GlcNAc-(1→4)-α-D-GlcNAc-diphosphodolichol + a dolichyl phosphate + H+ (EC 2.4.1.259; RXN-5467)
   enzyme: (mannosyl)6-(N-acetylglucosaminyl)2-diphosphodolichol:dolichyl beta-D-mannosyl phosphate mannosyl transferase, encoded by ORUFI01G07490, ORUFI01G23170
12. α-D-Man-(1→2)-α-D-Man-(1→2)-α-D-Man-(1→3)-[α-D-Man-(1→2)-α-D-Man-(1→3)-α-D-Man-(1→6)]-β-D-Man-(1→4)-β-D-GlcNAc-(1→4)-α-D-GlcNAc-diphosphodolichol + a dolichyl β-D-mannosyl phosphate => α-D-Man-a-(1→2)-α-D-Man-(1→2)-α-D-Man-(1→3)-[α-D-Man-(1→2)-α-D-Man-(1→3)-[α-D-Man-(1→6)]-α-D-Man-(1→6)]-β-D-Man-(1→4)-β-D-GlcNAc-(1→4)-α-D-GlcNAc-diphosphodolichol + a dolichyl phosphate + H+ (EC 2.4.1.260; RXN-5468)
   enzyme: dolichyl-P-Man:Man7GlcNAc2-PP-dolichol alpha-1,6-mannosyltransferase, encoded by ORUFI04G22100, ORUFI01G23170
13. α-D-Man-a-(1→2)-α-D-Man-(1→2)-α-D-Man-(1→3)-[α-D-Man-(1→2)-α-D-Man-(1→3)-[α-D-Man-(1→6)]-α-D-Man-(1→6)]-β-D-Man-(1→4)-β-D-GlcNAc-(1→4)-α-D-GlcNAc-diphosphodolichol + a dolichyl β-D-mannosyl phosphate => α-D-Man-(1→2)-α-D-Man-(1→2)-α-D-Man-(1→3)-[α-D-Man-(1→2)-α-D-Man-(1→3)-[α-D-Man-(1→2)-α-D-Man-(1→6)]-α-D-Man-(1→6)]-β-D-Man-(1→4)-β-D-GlcNAc-(1→4)-α-D-GlcNAc-diphosphodolichol + a dolichyl phosphate + H+ (EC 2.4.1.261; RXN-5469)
   enzyme: (mannosyl)8-(N-acetylglucosaminyl)2-diphosphodolichol:dolichyl beta-D-mannosyl phosphate mannosyl transferase, encoded by ORUFI01G07490, ORUFI01G23170
14. a dolichyl phosphate + UDP-α-D-glucose => a dolichyl β-D-glucosyl phosphate + UDP (EC 2.4.1.117; 2.4.1.117-RXN)
   enzyme: UDP-glucose:dolichyl-phosphate glucosyltransferase, encoded by ORUFI03G40870
15. a dolichyl β-D-glucosyl phosphate [in] => a dolichyl β-D-glucosyl phosphate [out] (RXN-16593)
   no enzyme is linked to this step in the database
16. α-D-Man-(1→2)-α-D-Man-(1→2)-α-D-Man-(1→3)-[α-D-Man-(1→2)-α-D-Man-(1→3)-[α-D-Man-(1→2)-α-D-Man-(1→6)]-α-D-Man-(1→6)]-β-D-Man-(1→4)-β-D-GlcNAc-(1→4)-α-D-GlcNAc-diphosphodolichol + a dolichyl β-D-glucosyl phosphate => α-D-Glc-(1→3)-α-D-Man-(1→2)-α-D-Man-(1→2)-α-D-Man-(1→3)-[α-D-Man-(1→2)-α-D-Man-(1→3)-[α-D-Man-(1→2)-α-D-Man-(1→6)]-α-D-Man-(1→6)]-β-D-Man-(1→4)-β-D-GlcNAc-(1→4)-α-D-GlcNAc-diphosphodolichol + a dolichyl phosphate + H+ (EC 2.4.1.267; RXN-5470)
   enzyme: (mannosyl)9-(N-acetylglucosaminyl)2-diphosphodolichol glucosyltransferase, encoded by ORUFI07G03800
   follows step 13
17. α-D-Glc-(1→3)-α-D-Man-(1→2)-α-D-Man-(1→2)-α-D-Man-(1→3)-[α-D-Man-(1→2)-α-D-Man-(1→3)-[α-D-Man-(1→2)-α-D-Man-(1→6)]-α-D-Man-(1→6)]-β-D-Man-(1→4)-β-D-GlcNAc-(1→4)-α-D-GlcNAc-diphosphodolichol + a dolichyl β-D-glucosyl phosphate => α-D-Glc-(1→3)-α-D-Glc-(1→3)-α-D-Man-(1→2)-α-D-Man-(1→2)-α-D-Man-(1→3)-[α-D-Man-(1→2)-α-D-Man-(1→3)-[α-D-Man-(1→2)-α-D-Man-(1→6)]-α-D-Man-(1→6)]-β-D-Man-(1→4)-β-D-GlcNAc-(1→4)-α-D-GlcNAc-diphosphodolichol + a dolichyl phosphate + H+ (EC 2.4.1.265; RXN-5471)
   no enzyme is linked to this step in the database
18. α-D-Glc-(1→3)-α-D-Glc-(1→3)-α-D-Man-(1→2)-α-D-Man-(1→2)-α-D-Man-(1→3)-[α-D-Man-(1→2)-α-D-Man-(1→3)-[α-D-Man-(1→2)-α-D-Man-(1→6)]-α-D-Man-(1→6)]-β-D-Man-(1→4)-β-D-GlcNAc-(1→4)-α-D-GlcNAc-diphosphodolichol + a dolichyl β-D-glucosyl phosphate => α-D-Glc-(1→2)-α-D-Glc-(1→3)-α-D-Glc-(1→3)-α-D-Man-(1→2)-α-D-Man-(1→2)-α-D-Man-(1→3)-[α-D-Man-(1→2)-α-D-Man-(1→3)-[α-D-Man-(1→2)-α-D-Man-(1→6)]-α-D-Man-(1→6)]-β-D-Man-(1→4)-β-D-GlcNAc-(1→4)-α-D-GlcNAc-diphosphodolichol + a dolichyl phosphate + H+ (EC 2.4.1.256; RXN-5472)
   enzyme: dolichyl-P-Glc:Glc2Man9GlcNAc2-PP-dolichol alpha-1,2-glucosyltransferase, encoded by ORUFI04G19330
19. α-D-Glc-(1→2)-α-D-Glc-(1→3)-α-D-Glc-(1→3)-α-D-Man-(1→2)-α-D-Man-(1→2)-α-D-Man-(1→3)-[α-D-Man-(1→2)-α-D-Man-(1→3)-[α-D-Man-(1→2)-α-D-Man-(1→6)]-α-D-Man-(1→6)]-β-D-Man-(1→4)-β-D-GlcNAc-(1→4)-α-D-GlcNAc-diphosphodolichol + a [protein]-L-asparagine => a dolichyl diphosphate + Glc3Man9(GlcNAc)2-[protein] [in] + H+ [in] (EC 2.4.99.18; 2.4.1.119-RXN)
   no enzyme is linked to this step in the database

Genes (12): ORUFI02G16720, ORUFI06G19760, ORUFI03G05730, ORUFI04G25080, ORUFI12G19010, ORUFI01G04890, ORUFI01G07490, ORUFI01G23170, ORUFI04G22100, ORUFI03G40870, ORUFI07G03800, ORUFI04G19330

Identifier: MANNOSYL-CHITO-DOLICHOL-BIOSYNTHESIS
Synonyms: mannosyl-chito-dolichol biosynthesis; eukaryotic N-linked glycosylation initial steps; dolichyl-diphosphooligosaccharide biosynthesis and attachment
Pathway class: Oligosaccharide Biosynthesis; Protein Glycosylation
Linked pathways: Glc3Man9(GlcNAc)2-[protein] -> protein N-glycosylation (yeast) processing in the ER; UDP-α-D-glucose -> UDP-α-D-glucose biosynthesis I; GDP-α-D-mannose -> GDP-mannose biosynthesis; a dolichyl phosphate -> dolichol and dolichyl phosphate biosynthesis
Evidence in the reference record: experimental
References: PMID 11278778, 10336995, 9878760, 16100113, 15615718, 8472892, 3896128

Summary (from the reference record of this pathway):
General Information: Eukaryotes synthesize asparagine-linked glycans using the lipid-linked precursor, dolichyl-diphosphooligosaccharide. Animals, plants, most fungi, Dictyostelium discoideum (slime mold), and Euglena gracilis use this tetradecasaccharide (14-sugar) precursor, although other protists glycosylate the precursor differently [PMID 15665075, 6088086]. The pathway for N-glycosylation is highly conserved. There is sequence similarity between some of the eukaryotic glycosyltransferases and bacterial transferases involved in murein and lipopolysaccharide biosynthesis. In addition, an N-linked protein glycosylation pathway similar to eukaryotes is found in the archaea (reviewed in [PMID 9878760]). The biosynthetic pathway for this lipid-linked precursor begins with the phosphorylation of dolichol, followed by stepwise addition of sugar residues to form the product dolichyl-diphosphooligosaccharide. This pathway is of particular interest in humans, because defects in the glycosyltransferases involved lead to congenital disorders of glycosylation. The genetic analysis of this pathway in a model organism, the budding yeast Saccharomyces cerevisiae, has helped to elucidate the molecular basis of these disorders (reviewed in [PMID 11306275]). Note that in plants, little information is known concerning the biosynthesis of dolichols [PMID 15336563]. Dolichyl phosphate is the essential carrier lipid for glycosyl residues. Each of the glycosyl residues is added by a specific glycosyltransferase, although not all have been defined [PMID 10517826]. Reactions in this pathway without defined or putative enzymes are indicated as hypothetical. The substrate specificity of these enzymes results in a highly ordered assembly of glycosyl residues [PMID 10336995]. Very little information regarding this pathway is available for the species Arabidopsis thaliana.
